One subsystem of AGORA2 Gemmiger formicilis ERR1203953, a genome-scale metabolic model of Gemmiger formicilis ERR1203953, version 2.01: 9 reactions and 5 genes.
Reactions are grouped by the subsystem they have in other AGORA2 strains.

- ATP + Dihydropteroate + L-glutamate => ADP + 7,8-Dihydrofolate + proton + hydrogenphosphate in the cytoplasm. dihydrofolate synthase (EC 6.3.2.12), encoded by ERR1203953.contigs.RAST.CDS.542 and ERR1203953.contigs.RAST.CDS.542.
- Folate + proton + 2 Nicotinamide adenine dinucleotide phosphate - reduced => 2 Nicotinamide adenine dinucleotide phosphate + 5,6,7,8-Tetrahydrofolate in the cytoplasm. tetrahydrofolate NADP oxidoreductase, reversed (EC 1.5.1.3), no gene assigned.
- ATP + L-glutamate + 5,6,7,8-Tetrahydrofolate => ADP + proton + hydrogenphosphate + Tetrahydrofolyl-[Glu](2) in the cytoplasm. TetrahydrofolateL-glutamate gamma-ligase (ADP-forming) (EC 6.3.2.17), encoded by ERR1203953.contigs.RAST.CDS.542 and ERR1203953.contigs.RAST.CDS.542.
- ATP + Formate + 5,6,7,8-Tetrahydrofolate => 10-Formyltetrahydrofolate + ADP + hydrogenphosphate in the cytoplasm. Formate-Tetrahydrofolate Ligase (EC 6.3.2.17), encoded by ERR1203953.contigs.RAST.CDS.2202.
- 10-Formyltetrahydrofolate + ATP + 4 L-glutamate => 10-formyltetrahydrofolate-[Glu](5) + ADP + 3 Water + proton + hydrogenphosphate in the cytoplasm. Folylpolyglutamate Synthetase (10Fthf) (EC 6.3.2.17), encoded by ERR1203953.contigs.RAST.CDS.542 and ERR1203953.contigs.RAST.CDS.542.
- Water + 5,10-Methenyltetrahydrofolate <=> 10-Formyltetrahydrofolate + proton in the cytoplasm. Methenyltetrahydrofolate Cyclohydrolase (EC 3.5.4.9), encoded by ERR1203953.contigs.RAST.CDS.2202 or (ERR1203953.contigs.RAST.CDS.729 and ERR1203953.contigs.RAST.CDS.729).
- 5-formyltetrahydrofolate(2-) + ATP => ADP + 5,10-Methenyltetrahydrofolate + hydrogenphosphate in the cytoplasm. 5-Formethyltetrahydrofolate Cyclo-Ligase (EC 6.3.3.2), encoded by ERR1203953.contigs.RAST.CDS.2741.
- 5,10-Methylenetetrahydrofolate + Nicotinamide adenine dinucleotide phosphate <=> 5,10-Methenyltetrahydrofolate + Nicotinamide adenine dinucleotide phosphate - reduced in the cytoplasm. Methylenetetrahydrofolate Dehydrogenase (NADP) (EC 1.5.1.5), encoded by ERR1203953.contigs.RAST.CDS.729 and ERR1203953.contigs.RAST.CDS.729.
- 5-Methyltetrahydrofolate + Nicotinamide adenine dinucleotide phosphate <=> 2 proton + 5,10-Methylenetetrahydrofolate + Nicotinamide adenine dinucleotide phosphate - reduced in the cytoplasm. methylenetetrahydrofolate reductase NADPH2 (EC 1.5.1.20), encoded by ERR1203953.contigs.RAST.CDS.1480.

Genes: ERR1203953.contigs.RAST.CDS.542, ERR1203953.contigs.RAST.CDS.2741, ERR1203953.contigs.RAST.CDS.2202, ERR1203953.contigs.RAST.CDS.1480, ERR1203953.contigs.RAST.CDS.729

Subsystem: Folate metabolism